Path2Models BMID000000140771: Lipoic acid metabolism
Organism: Acinetobacter sp. (strain ADP1)
4 reactions and 2 genes.
The model assigns no subsystems; reactions are grouped by the KEGG pathway of their KEGG reaction, so a group may be only a fragment of its pathway. Arrows are two-way because the pipeline did not curate directions.

1. protein N6-(octanoyl)lysine:sulfur sulfurtransferase, EC 2.8.1.8
   2 5'-deoxyadenosine + 2 L-methionine zwitterion + a [lipoyl-carrier protein] N6-lipoyl-L-lysine <=> 2 S-adenosyl-L-methionine + Protein N6-(octanoyl)lysine + 2 a sulfur acceptor  (intracellular)
   Genes: lipA or lipA
   KEGG R07767

2. octanoyl-[acp]:protein N6-octanoyltransferase, EC 2.3.1.181
   apoprotein + octanoyl-[acyl-carrier protein] <=> Protein N6-(octanoyl)lysine + holo-[acyl-carrier protein]  (intracellular)
   Genes: lipB
   KEGG R07766

3. lipoyl-[acp]:protein N6-lipoyltransferase, EC 2.3.1.181
   holo-[acyl-carrier protein] + a [lipoyl-carrier protein] N6-lipoyl-L-lysine <=> Lipoyl-[acp] + apoprotein  (intracellular)
   Genes: lipB
   KEGG R07769

4. octanoyl-[acp]:sulfur sulfurtransferase, EC 2.8.1.8
   2 5'-deoxyadenosine + 2 L-methionine zwitterion + Lipoyl-[acp] <=> 2 S-adenosyl-L-methionine + 2 a sulfur acceptor + octanoyl-[acyl-carrier protein]  (intracellular)
   Genes: lipA or lipA
   KEGG R07768

Genes: lipA, lipB